Organism: Arabidopsis thaliana
Source: MapMan bin assignment (MapMan store resource 532)

Genes assigned to this bin (2):
- AT2G44525 (NADH dehydrogenase ubiquinone 1 alpha subcomplex assembly factor-like protein (DUF498/DUF598))
- AT3G60150 (NADH dehydrogenase ubiquinone 1 alpha subcomplex assembly factor-like protein (DUF498/DUF598))

MapMan bin: Cellular respiration > oxidative phosphorylation > NADH dehydrogenase complex > assembly > assembly factor (NDUFAF3)
Identifier: 2.4.1.5.4
Parent bin: Cellular respiration > oxidative phosphorylation > NADH dehydrogenase complex > assembly
